Selenocysteinyl-tRNA(Sec) biosynthesis in Youngiibacter fragilis 232.1

Class: Aminoacyl-tRNA biosynthesis. Proteins placed by automatic annotation (unreviewed entries).

Sub-pathway: L-seryl-tRNA(Sec) from L-serine and tRNA(Sec)
Step 1 of 1: serine--tRNA ligase (EC 6.1.1.11). Genes: serS (T472_0205320, V7I8U0)
  tRNA(Sec) + L-serine + ATP = L-seryl-tRNA(Sec) + AMP + diphosphate + H(+) [RHEA:42580]
  tRNA(Ser) + L-serine + ATP = L-seryl-tRNA(Ser) + AMP + diphosphate + H(+) [RHEA:12292]

Sub-pathway: selenocysteinyl-tRNA(Sec) from L-seryl-tRNA(Sec) (bacterial route)
Step 1 of 1: L-seryl-tRNA(Sec) selenium transferase (EC 2.9.1.1). Genes: selA (T472_0209130, V7I7I8)
  L-seryl-tRNA(Sec) + selenophosphate + H(+) = L-selenocysteinyl-tRNA(Sec) + phosphate [RHEA:22728]
